Tricarboxylic acid cycle in Paxillus involutus ATCC 200175

Class: Carbohydrate metabolism. Proteins placed by automatic annotation (unreviewed entries).

Sub-pathway: fumarate from succinate (eukaryal route)
Step 1 of 1: succinate dehydrogenase (EC 1.3.5.1). Genes: PAXINDRAFT_102545 (A0A0C9TL19), PAXINDRAFT_172104 (A0A0C9TTL7)
  a quinone + succinate = fumarate + a quinol [RHEA:40523]

Not placed at a step:
Other members. Genes: PAXINDRAFT_122856 (A0A0C9T7U3), PAXINDRAFT_31664 (A0A0C9TAQ9), PAXINDRAFT_88401 (A0A0C9TCM4)
